Organism: Phocaeicola plebeius. Proteins placed by automatic annotation (unreviewed entries).

Sub-pathway: 7,8-dihydroneopterin triphosphate from GTP
Step 1 of 1: GTP cyclohydrolase I (EC 3.5.4.16). Genes: folE (DXD04_12940, A0A3E4MT38)
  GTP + H2O = 7,8-dihydroneopterin 3'-triphosphate + formate + H(+) [RHEA:17473]

Pathway: 7,8-dihydroneopterin triphosphate biosynthesis (cofactor biosynthesis) in Phocaeicola plebeius.
